Organism: Petunia axillaris
Source: MapMan bin assignment (PLAZA 5.0)

Genes assigned to this bin (2):
- Peaxi162Scf00130g01018
- Peaxi162Scf00164g01517

MapMan bin: Coenzyme metabolism > tetrahydrofolate metabolism > folyl-polyglutamate synthetase
Identifier: 7.5.6
Parent bin: Coenzyme metabolism > tetrahydrofolate metabolism
